Pathway: RNA degradation - Saccoglossus kowalevskii (acorn worm)
KEGG pathway sko03018
Organism: Saccoglossus kowalevskii (acorn worm) (Eukaryotes > Animals > other Deuterostomes > Hemichordates)
Projected from a reference pathway through KEGG orthologs, so not all of it need apply to this organism.
Class: Genetic Information Processing > Folding, sorting and degradation

[Interactions and regulation (reference wiring, genes placed by orthology)]
* 100376477 [PAN2] binds 100370269 [PAN3].
* 100370010 [PABPC] binds 100367018 [TOB]/100371364 [TOB]/100374844 [TOB].
* 100370010 [PABPC] activates 100370269 [PAN3] by binding.
* 100370010 [PABPC] activates 100378965 [CNOT7_8].

[Genes]
* 100367637: m7GpppX diphosphatase-like [K12584; EC 3.6.1.59]
* 100369613: exosome complex component CSL4-like [K07573]
* 100378507: exosome complex component RRP4-like [K03679]
* 100374299: exosome complex component RRP40-like [K03681]
* 100373657: exosome complex component RRP43-like [K12586]
* 100369488: exosome complex component MTR3-like [K12587]
* 100368480: exosome complex component RRP41-like [K11600]
* 100373258: exosome complex component RRP46-like [K12590]
* 100369178: exosome complex component RRP45-like [K03678]
* 102810251: exosome component 10-like [K12591; EC 3.1.13.-]
* 100376632: nuclear nucleic acid-binding protein C1D-like [K12592]
* 102808083: M-phase phosphoprotein 6-like [K12593]
* 100375431: DIS3-like exonuclease 1-like [K18681; EC 3.1.13.-]
* 102803914: PAP-associated domain-containing protein 5-like [K03514; EC 2.7.7.19]
* 102802444: zinc finger CCHC domain-containing protein 7-like [K12597]
* 100379085: superkiller viralicidic activity 2-like 2-like [K12598; EC 5.6.2.6]
* 102801865: helicase SKI2W-like [K12599; EC 5.6.2.6]
* 100378002: tetratricopeptide repeat protein 37-like [K12600]
* 100373524: WD repeat-containing protein 61-like [K12602]
* 100370392: CCR4-NOT transcription complex subunit 6-like [K12603; EC 3.1.13.4]
* 100370697: CCR4-NOT transcription complex subunit 1-like [K12604]
* 100376877: CCR4-NOT transcription complex subunit 2-like [K12605]
* 100368514: CCR4-NOT transcription complex subunit 3-like [K12580]
* 100367166: CCR4-NOT transcription complex subunit 4-like [K10643; EC 2.3.2.27]
* 100378965: CCR4-NOT transcription complex subunit 7-like [K12581]
* 100367949: cell differentiation protein RCD1 homolog [K12606]
* 102808844: CCR4-NOT transcription complex subunit 10-like [K12607]
* 100369781: probable ATP-dependent RNA helicase DHX36-like [K14442; EC 5.6.2.6]
* 102801417: poly(A)-specific ribonuclease PARN-like domain-containing protein 1-like [K01148; EC 3.1.13.4]
* 102805755: poly(A)-specific ribonuclease PARN-like [K01148; EC 3.1.13.4]
* 100367018: protein Tob1-like [K14443]
* 100371364: protein BTG3-like [K14443]
* 100374844: protein BTG2-like [K14443]
* 100370010: polyadenylate-binding protein 1-like [K13126]
* 100376477: PAB-dependent poly(A)-specific ribonuclease subunit 2-like [K12571; EC 3.1.13.4]
* 100370269: PAB-dependent poly(A)-specific ribonuclease subunit 3-like [K12572]
* 102808292: mRNA-decapping enzyme 1B-like [K12611; EC 3.-.-.-]
* 100366293: m7GpppN-mRNA hydrolase-like [K12613; EC 3.6.1.62]
* 100377155: probable ATP-dependent RNA helicase DDX6-like [K12614; EC 5.6.2.7]
* 100373517: enhancer of mRNA-decapping protein 3-like [K12615]
* 100374995: enhancer of mRNA-decapping protein 4-like [K12616]
* 100376727: protein PAT1 homolog 1-like [K12617]
* 100369596: 5'-3' exoribonuclease 1-like [K12618; EC 3.1.13.-]
* XRN2 (100376752): 5'-3' exoribonuclease 2 [K12619; EC 3.1.13.-]
* 100369712: U6 snRNA-associated Sm-like protein LSm1-like [K12620]
* 100371976: U6 snRNA-associated Sm-like protein LSm2-like [K12621]
* 100370083: U6 snRNA-associated Sm-like protein LSm3-like [K12622]
* 100371711: U6 snRNA-associated Sm-like protein LSm5-like [K12624]
* 100368619: U6 snRNA-associated Sm-like protein LSm6-like [K12625]
* 100374873: U6 snRNA-associated Sm-like protein LSm7-like [K12626]
* 100376439: N-alpha-acetyltransferase 38, NatC auxiliary subunit-like [K12627]
* 100368035: alpha-enolase-like [K01689; EC 4.2.1.11]
* 100376070: polyribonucleotide nucleotidyltransferase 1, mitochondrial-like [K00962; EC 2.7.7.8]
* 100368731: ATP-dependent DNA helicase Q-like SIM-like [K03654; EC 5.6.2.4]
* 100371899: Werner syndrome ATP-dependent helicase-like [K03654; EC 5.6.2.4]
* 102804141: mediator of RNA polymerase II transcription subunit 34-like [K03654; EC 5.6.2.4]
* 100375042: 6-phosphofructokinase, muscle type-like [K00850; EC 2.7.1.11]
* 100368145: stress-70 protein, mitochondrial-like [K04043]
